Pathway: Lysine degradation - Serinus canaria (common canary)
KEGG pathway scan00310
Organism: Serinus canaria (common canary) (Eukaryotes > Animals > Birds > Passeriformes)
Genes are placed on KEGG's reference pathway by orthology. The organism may not use every step.
Class: Metabolism > Amino acid metabolism

Lysine degradation, lysine => saccharopine => acetoacetyl-CoA (module M00032, partly present)
(1) L-Lysine => N6-(L-1,3-Dicarboxypropyl)-L-lysine. N6-(L-1,3-Dicarboxypropyl)-L-lysine + NADP+ + H2O <=> L-Lysine + 2-Oxoglutarate + NADPH + H+ (R00716, EC 1.5.1.8). Catalysed by alpha-aminoadipic semialdehyde synthase: AASS (103813475).
(2) N6-(L-1,3-Dicarboxypropyl)-L-lysine <=> L-2-Aminoadipate 6-semialdehyde. N6-(L-1,3-Dicarboxypropyl)-L-lysine + NAD+ + H2O <=> L-Glutamate + L-2-Aminoadipate 6-semialdehyde + NADH + H+ (R02313, EC 1.5.1.9). Catalysed by alpha-aminoadipic semialdehyde synthase: AASS.
(3) L-2-Aminoadipate 6-semialdehyde => L-2-Aminoadipate. L-2-Aminoadipate 6-semialdehyde + NAD+ + H2O <=> L-2-Aminoadipate + NADH + H+ (R03102, EC 1.2.1.31). Catalysed by aldehyde dehydrogenase family 7 member A1: ALDH7A1 (103821480). Alternatively: L-2-Aminoadipate 6-semialdehyde + NADP+ + H2O <=> L-2-Aminoadipate + NADPH + H+ (R03103, EC 1.2.1.31). Catalysed by aldehyde dehydrogenase family 7 member A1: ALDH7A1.
(4) L-2-Aminoadipate <=> 2-Oxoadipate. L-2-Aminoadipate + 2-Oxoglutarate <=> 2-Oxoadipate + L-Glutamate (R01939, EC 2.6.1.39). Catalysed by kynurenine/2-aminoadipate aminotransferase: AADAT (103825924).
(5) 2-Oxoadipate + Enzyme N6-(lipoyl)lysine => [Dihydrolipoyllysine-residue succinyltransferase] S-glutaryldihydrolipoyllysine. 2-Oxoadipate + Enzyme N6-(lipoyl)lysine <=> [Dihydrolipoyllysine-residue succinyltransferase] S-glutaryldihydrolipoyllysine + CO2 (R01940, EC 1.2.4.-). Catalysed by 2-oxoadipate dehydrogenase E1 component: DHTKD1 (103813742). Alternatively: 2-Oxoadipate + Thiamin diphosphate <=> 4-Carboxy-1-hydroxybutyryl-ThPP + CO2 (R13166, EC 1.2.4.-). Catalysed by 2-oxoadipate dehydrogenase E1 component: DHTKD1. Then: 4-Carboxy-1-hydroxybutyryl-ThPP + Enzyme N6-(lipoyl)lysine <=> [Dihydrolipoyllysine-residue succinyltransferase] S-glutaryldihydrolipoyllysine + Thiamin diphosphate (R13167, EC 1.2.4.-). Catalysed by 2-oxoadipate dehydrogenase E1 component: DHTKD1.
(6) [Dihydrolipoyllysine-residue succinyltransferase] S-glutaryldihydrolipoyllysine => Glutaryl-CoA. Glutaryl-CoA + Enzyme N6-(dihydrolipoyl)lysine <=> CoA + [Dihydrolipoyllysine-residue succinyltransferase] S-glutaryldihydrolipoyllysine (R02571, EC 2.3.1.61). Catalysed by 2-oxoglutarate dehydrogenase E2 component (dihydrolipoamide succinyltransferase): DLST (103826524).
* Alternative to steps 5-6: 2-Oxoadipate => Glutaryl-CoA. 2-Oxoadipate + CoA + NAD+ <=> Glutaryl-CoA + CO2 + NADH + H+ (R01933, EC 1.2.1.-). Catalysed by dihydrolipoyl dehydrogenase: DLD (103813719); 2-oxoglutarate dehydrogenase E2 component (dihydrolipoamide succinyltransferase): DLST; 2-oxoadipate dehydrogenase E1 component: DHTKD1.
(7) New starting compound: Enzyme N6-(dihydrolipoyl)lysine => Enzyme N6-(lipoyl)lysine. Enzyme N6-(dihydrolipoyl)lysine + NAD+ <=> Enzyme N6-(lipoyl)lysine + NADH + H+ (R07618, EC 1.8.1.4). Catalysed by dihydrolipoyl dehydrogenase: DLD.
(8) From the product of step 6: Glutaryl-CoA => Crotonoyl-CoA. Reaction R02488. No gene is listed for this step.
(9) Crotonoyl-CoA => (S)-3-Hydroxybutanoyl-CoA. (S)-3-Hydroxybutanoyl-CoA <=> Crotonoyl-CoA + H2O (R03026, EC 4.2.1.17). Catalysed by enoyl-CoA hydratase: ECHS1 (103814229); enoyl-CoA hydratase / 3-hydroxyacyl-CoA dehydrogenase / 3,2-trans-enoyl-CoA isomerase: EHHADH (103815479); enoyl-CoA hydratase / long-chain 3-hydroxyacyl-CoA dehydrogenase: HADHA (103824695).
(10) (S)-3-Hydroxybutanoyl-CoA <=> Acetoacetyl-CoA. (S)-3-Hydroxybutanoyl-CoA + NAD+ <=> Acetoacetyl-CoA + NADH + H+ (R01975, EC 1.1.1.35). Catalysed by 3-hydroxyacyl-CoA dehydrogenase: HADH (103826257); enoyl-CoA hydratase / 3-hydroxyacyl-CoA dehydrogenase / 3,2-trans-enoyl-CoA isomerase: EHHADH.

Further reactions
* Acetoacetyl-CoA => Acetyl-CoA. 2 Acetyl-CoA <=> CoA + Acetoacetyl-CoA (R00238, EC 2.3.1.9). Catalysed by acetyl-CoA C-acetyltransferase: ACAT2 (103820614), ACAT1 (103827296).
* L-Pipecolate => (S)-2,3,4,5-Tetrahydropyridine-2-carboxylate. L-Pipecolate + Oxygen <=> (S)-2,3,4,5-Tetrahydropyridine-2-carboxylate + Hydrogen peroxide (R02204, EC 1.5.3.7). Catalysed by sarcosine oxidase / L-pipecolate oxidase: PIPOX (103820302).
* Protein lysine => Procollagen 5-hydroxy-L-lysine. Protein lysine + 2-Oxoglutarate + Oxygen <=> Procollagen 5-hydroxy-L-lysine + Succinate + CO2 (R03376, EC 1.14.11.4). Catalysed by procollagen-lysine,2-oxoglutarate 5-dioxygenase 1: PLOD1 (103820844); procollagen-lysine,2-oxoglutarate 5-dioxygenase 2: PLOD2 (103815646).
* Procollagen 5-hydroxy-L-lysine => 5-(D-Galactosyloxy)-L-lysine-procollagen. UDP-alpha-D-galactose + Procollagen 5-hydroxy-L-lysine <=> UDP + 5-(D-Galactosyloxy)-L-lysine-procollagen (R03380, EC 2.4.1.50). Catalysed by collagen beta-1,O-galactosyltransferase: COLGALT2 (103814815).
* L-Hydroxylysine => 5-Phosphooxy-L-lysine. GTP + L-Hydroxylysine <=> GDP + 5-Phosphooxy-L-lysine (R03378, EC 2.7.1.81). Catalysed by hydroxylysine kinase: HYKK (103823166).
* 5-Phosphooxy-L-lysine => L-2-Aminoadipate 6-semialdehyde. 5-Phosphooxy-L-lysine + H2O <=> L-2-Aminoadipate 6-semialdehyde + Ammonia + Orthophosphate (R10270, EC 4.2.3.134). Catalysed by 5-phosphonooxy-L-lysine phospho-lyase: PHYKPL (103817279).
* Protein lysine => Protein N6-methyl-L-lysine. Protein lysine + S-Adenosyl-L-methionine <=> Protein N6-methyl-L-lysine + S-Adenosyl-L-homocysteine (R03875, EC 2.1.1.354, 2.1.1.355, 2.1.1.356, 2.1.1.357, 2.1.1.359, 2.1.1.360, 2.1.1.361, 2.1.1.364, 2.1.1.367, 2.1.1.370, 2.1.1.371, 2.1.1.60). Catalysed by [histone H3]-lysine9 N-methyltransferase (ecotropic virus integration site 1 protein): MECOM (103815279); [histone H3]-lysine4 N-trimethyltransferase ASH1L: ASH1L (103823951); [histone H3]-lysine4 N-trimethyltransferase MLL1: KMT2A (103822784); [histone H3]-lysine4 N-trimethyltransferase MLL2: KMT2D (103824625); [histone H3]-lysine4 N-trimethyltransferase MLL3: KMT2C (103813061); [histone H3]-lysine4 N-trimethyltransferase MLL5: KMT2E (103813524); [histone H3]-lysine9 N-trimethyltransferase SUV39H: SUV39H2 (103813741); [histone H3]-lysine9 N-trimethyltransferase EHMT: EHMT1 (103819172); [histone H3]-lysine4 N-trimethyltransferase SETD1: SETD1B (103818319); [histone H3]-lysine36 N-trimethyltransferase: SETD2 (103813035); [histone H3]-lysine36 N-dimethyltransferase NSD2: NSD2 (103823716); [histone H3]-lysine4 N-dimethyltransferase / [histone H3]-lysine27 N-dimethyltransferase: NSD3 (103822694); [histone H3]-lysine4/36 N-trimethyltransferase SMYD: SMYD3 (103817699), SMYD2 (103821549), SMYD1 (103823501); [histone H3]-lysine79 N-trimethyltransferase: DOT1L (103821998); [histone H4]-lysine20 N-methyltransferase SETD8: KMT5A (103818327); [histone H3]-lysine27 N-trimethyltransferase EZH2: EZH2 (103819367); [histone H3]-lysine4 N-methyltransferase: SETD7 (103822533); [histone H3]-lysine9 N-trimethyltransferase PRDM2: 103820835; [histone H3]-lysine36 N-dimethyltransferase SETMAR: 103823704; [histone H3]-lysine36 N-dimethyltransferase NSD1: NSD1 (103817363); [histone H3]-lysine27 N-trimethyltransferase EZH1: EZH1 (103821570); [histone H3]-lysine9 N-trimethyltransferase SETDB2: SETDB2 (103827401); calmodulin-lysine N-methyltransferase: CAMKMT (103817127); [histone H4]-lysine20 N-methyltransferase PRDM6: PRDM6 (103821458), 115485138; [histone H3]-lysine9 N-methyltransferase: PRDM16 (103820814).
* Protein N6-methyl-L-lysine => Protein N6,N6-dimethyl-L-lysine. S-Adenosyl-L-methionine + Protein N6-methyl-L-lysine <=> S-Adenosyl-L-homocysteine + Protein N6,N6-dimethyl-L-lysine (R04866, EC 2.1.1.354, 2.1.1.355, 2.1.1.356, 2.1.1.357, 2.1.1.359, 2.1.1.360, 2.1.1.362, 2.1.1.370, 2.1.1.371, 2.1.1.60). Catalysed by [histone H3]-lysine4 N-trimethyltransferase ASH1L: ASH1L; [histone H3]-lysine4 N-trimethyltransferase MLL1: KMT2A; [histone H3]-lysine4 N-trimethyltransferase MLL2: KMT2D; [histone H3]-lysine4 N-trimethyltransferase MLL3: KMT2C; [histone H3]-lysine4 N-trimethyltransferase MLL5: KMT2E; [histone H3]-lysine9 N-trimethyltransferase SUV39H: SUV39H2; [histone H3]-lysine9 N-trimethyltransferase EHMT: EHMT1; [histone H3]-lysine4 N-trimethyltransferase SETD1: SETD1B; [histone H3]-lysine36 N-trimethyltransferase: SETD2; [histone H3]-lysine36 N-dimethyltransferase NSD2: NSD2; [histone H3]-lysine4 N-dimethyltransferase / [histone H3]-lysine27 N-dimethyltransferase: NSD3; [histone H3]-lysine4/36 N-trimethyltransferase SMYD: SMYD3, SMYD2, SMYD1; [histone H3]-lysine79 N-trimethyltransferase: DOT1L; [histone H4]-N-methyl-L-lysine20 N-methyltransferase: KMT5B (103824088); [histone H3]-lysine27 N-trimethyltransferase EZH2: EZH2; [histone H3]-lysine9 N-trimethyltransferase PRDM2: 103820835; [histone H3]-lysine36 N-dimethyltransferase SETMAR: 103823704; [histone H3]-lysine36 N-dimethyltransferase NSD1: NSD1; [histone H3]-lysine27 N-trimethyltransferase EZH1: EZH1; [histone H3]-lysine9 N-trimethyltransferase SETDB2: SETDB2; calmodulin-lysine N-methyltransferase: CAMKMT.
* Protein N6,N6-dimethyl-L-lysine => Protein N6,N6,N6-trimethyl-L-lysine. S-Adenosyl-L-methionine + Protein N6,N6-dimethyl-L-lysine <=> S-Adenosyl-L-homocysteine + Protein N6,N6,N6-trimethyl-L-lysine (R04867, EC 2.1.1.354, 2.1.1.355, 2.1.1.356, 2.1.1.359, 2.1.1.360, 2.1.1.366, 2.1.1.60). Catalysed by [histone H3]-lysine4 N-trimethyltransferase ASH1L: ASH1L; [histone H3]-lysine4 N-trimethyltransferase MLL1: KMT2A; [histone H3]-lysine4 N-trimethyltransferase MLL2: KMT2D; [histone H3]-lysine4 N-trimethyltransferase MLL3: KMT2C; [histone H3]-lysine4 N-trimethyltransferase MLL5: KMT2E; [histone H3]-lysine9 N-trimethyltransferase SUV39H: SUV39H2; [histone H3]-lysine9 N-trimethyltransferase EHMT: EHMT1; [histone H3]-N6,N6-dimethyl-lysine9 N-methyltransferase: SETDB1 (103824025); [histone H3]-lysine4 N-trimethyltransferase SETD1: SETD1B; [histone H3]-lysine36 N-trimethyltransferase: SETD2; [histone H3]-lysine36 N-dimethyltransferase NSD2: NSD2; [histone H3]-lysine4 N-dimethyltransferase / [histone H3]-lysine27 N-dimethyltransferase: NSD3; [histone H3]-lysine4/36 N-trimethyltransferase SMYD: SMYD3, SMYD2, SMYD1; [histone H3]-lysine79 N-trimethyltransferase: DOT1L; [histone H3]-lysine27 N-trimethyltransferase EZH2: EZH2; [histone H3]-lysine9 N-trimethyltransferase PRDM2: 103820835; [histone H3]-lysine36 N-dimethyltransferase NSD1: NSD1; [histone H3]-lysine27 N-trimethyltransferase EZH1: EZH1; [histone H3]-lysine9 N-trimethyltransferase SETDB2: SETDB2; calmodulin-lysine N-methyltransferase: CAMKMT.
* N6,N6,N6-Trimethyl-L-lysine => (3S)-3-Hydroxy-N6,N6,N6-trimethyl-L-lysine. N6,N6,N6-Trimethyl-L-lysine + 2-Oxoglutarate + Oxygen <=> (3S)-3-Hydroxy-N6,N6,N6-trimethyl-L-lysine + Succinate + CO2 (R03451, EC 1.14.11.8). Catalysed by trimethyllysine dioxygenase: TMLHE (103816317).
* 4-Trimethylammoniobutanal => 4-Trimethylammoniobutanoate. 4-Trimethylammoniobutanal + NAD+ + H2O <=> 4-Trimethylammoniobutanoate + NADH + H+ (R03283, EC 1.2.1.3, 1.2.1.47). Catalysed by aldehyde dehydrogenase (NAD+): ALDH2 (103818306), 103820318, 103825293; aldehyde dehydrogenase family 9 member A1: ALDH9A1 (103823370); aldehyde dehydrogenase family 7 member A1: ALDH7A1.
* 4-Trimethylammoniobutanoate => Carnitine. 4-Trimethylammoniobutanoate + 2-Oxoglutarate + Oxygen <=> Carnitine + Succinate + CO2 (R02397, EC 1.14.11.1). Catalysed by gamma-butyrobetaine dioxygenase: BBOX1 (103822203).

Compounds on the reference map, across all species
Acetyl-CoA; 2-Oxoglutarate; Glycine; Succinate; L-Lysine; Thiamin diphosphate; Butanoyl-CoA; Acetoacetate; 2-Oxoadipate; Acetoacetyl-CoA; L-Pipecolate; 5-Aminopentanoate; N6-(L-1,3-Dicarboxypropyl)-L-lysine; (S)-2,3,4,5-Tetrahydropyridine-2-carboxylate; Carnitine; Glutarate; Glutaryl-CoA; D-Lysine; Crotonoyl-CoA; L-2-Aminoadipate; 5-Aminopentanamide; (R)-2-Hydroxyglutarate; (3S)-3,6-Diaminohexanoate; (S)-3-Hydroxybutanoyl-CoA; 4-Trimethylammoniobutanal; 4-Trimethylammoniobutanoate; (3S,5S)-3,5-Diaminohexanoate; Procollagen 5-hydroxy-L-lysine; (3S)-3-Hydroxy-N6,N6,N6-trimethyl-L-lysine; Cadaverine; Protein lysine; N6-Acetyl-L-lysine; 5-Acetamidopentanoate; (S)-2-Hydroxyglutarate; 6-Amino-2-oxohexanoate; 5-Oxopentanoate; 5-Phosphooxy-L-lysine; (S)-5-Amino-3-oxohexanoic acid; N6,N6,N6-Trimethyl-L-lysine; D-Lysopine; L-2-Aminoadipate 6-semialdehyde; Delta1-Piperideine-2-carboxylate; 5-(D-Galactosyloxy)-L-lysine-procollagen; (2R,5S)-2,5-Diaminohexanoate; L-3-Aminobutyryl-CoA; Protein N6-methyl-L-lysine; Protein N6,N6-dimethyl-L-lysine; Protein N6,N6,N6-trimethyl-L-lysine; 6-Acetamido-2-oxohexanoate; 2-Amino-5-oxohexanoate; [Dihydrolipoyllysine-residue succinyltransferase] S-glutaryldihydrolipoyllysine; 5-Aminopentanal; Enzyme N6-(lipoyl)lysine; Enzyme N6-(dihydrolipoyl)lysine; L-Hydroxylysine; 4-Carboxy-1-hydroxybutyryl-ThPP

Related pathways
* Citrate cycle (TCA cycle); Biotin metabolism
